Efferocytosis - Geotrypetes seraphini (Gaboon caecilian)
KEGG pathway gsh04148
Organism: Geotrypetes seraphini (Gaboon caecilian) (Eukaryotes > Animals > Amphibians > Gymnophiona)
The steps and any description are KEGG's general ones. This genome's genes are matched to them by orthology.
Class: Cellular Processes > Transport and catabolism

[Interactions and regulation (reference wiring, genes placed by orthology)]
  CASP3 activates XKR9/XKR4/XKR6.
  CASP3 inhibits ATP8A1 group (ATP8A1, ATP8A2, ATP11C, ATP11A, ATP11B).
  XKR9/XKR4/XKR6 binds BSG.
  XKR9/XKR4/XKR6 changes state to Phosphatidylserine.
  Phosphatidylserine binds MFGE8, GAS6, PROS1, ADGRB1, 117351746 [TIMD4]/117351830 [HAVCR1] and STAB1/STAB2.
  MFGE8 binds ITGAV.
  ITGAV binds ITGB3/ITGB5.
  ITGB3/ITGB5 binds PTK2.
  PTK2 phosphorylates BCAR1.
  BCAR1 binds CRK/CRKL.
  CRK/CRKL activates DOCK1 by binding.
  DOCK1 activates RAC1.
  RAC1 activates ABCA1/117345793 [ABCA1].
  GAS6 binds MERTK, AXL and TYRO3.
  MERTK indirectly activates MAPK3/MAPK1.
  MAPK3/MAPK1 indirectly induces expression of PTGS2 and ATP2A3/ATP2A1/ATP2A2.
  PTGS2 indirectly activates Prostaglandin E2.
  Prostaglandin E2 activates PTGER4/117364275 [PTGER2].
  PTGER4/117364275 [PTGER2] indirectly activates CREB1.
  CREB1 induces expression of TGFB1.
  ATP2A3/ATP2A1/ATP2A2 indirectly inhibits CAMK2A group (CAMK2A, CAMK2G, CAMK2B, CAMK2D).
  CAMK2A group phosphorylates MAPK13 group (MAPK13, MAPK14, MAPK12, MAPK11).
  MAPK13 group phosphorylates MAPKAPK2.
  MAPKAPK2 changes state to 117358965 [ALOX5]/117358966 [ALOX5] (phosphorylation).
  AXL binds ELMO1.
  ELMO1 binds DOCK1.
  TYRO3 binds ELMO1.
  PROS1 binds MERTK and TYRO3.
  ADGRB1 binds ELMO1.
  117351746 [TIMD4]/117351830 [HAVCR1] activates RAC1.
  STAB1/STAB2 binds GULP1.
  GULP1 activates RAC1.
  ATP8A1 group binds CDC50A/117360130 [TMEM30].
  ATP8A1 group changes state to Phosphatidylserine.
  ATP binds P2RY2/P2RY6/P2RY12.
  UTP binds P2RY2/P2RY6/P2RY12.
  Sphingosine 1-phosphate binds S1PR1.
  S1PR1 activates NFATC2 group (NFATC2, NFATC1, NFATC3, NFATC4).
  NFATC2 group induces expression of HIF1A/ARNT.
  HIF1A/ARNT induces expression of EPO.
  EPO binds EPOR.
  EPOR activates JAK2.
  JAK2 phosphorylates MAPK3/MAPK1.
  MAPK3/MAPK1 activates CEBPB.
  CEBPB induces expression of PPARG.
  PPARG binds RXRA.
  PPARG induces expression of MERTK, GAS6, MFGE8 and CD36.
  THBS1 binds CD36.
  CD36 indirectly activates MAP2K1/MAP2K2.
  MAP2K1/MAP2K2 phosphorylates MAPK3/MAPK1.
  ANO6 group (ANO6, ANO3, ANO4, ANO5, ANO7, ANO9, 117349255 [ANO7]) changes state to Phosphatidylserine.
  CALR/CALR3/117346395 [CALR] binds LRP1 and C1QA/C1QB/C1QC.
  C1QA/C1QB/C1QC binds LRP1 and SCARF1.
  LRP1 binds GULP1.
  SCARF1 binds GULP1.
  117367897 [PECAM1] binds 117367897 [PECAM1].
  117367897 [PECAM1] activates PTPN6.
  ADAM17 group (ADAM17, ADAM10, 117365650 [ADAM10], 117363119 [ADAM9]) inhibits MERTK.
  MEGF11/MEGF10 binds C1QA/C1QB/C1QC and GULP1.
  117345742 [SIRPA_B1_G] activates PTPN6, PTPN11/117348908 [PTPN11] and 117367897 [PECAM1].
  RAB5A group (RAB5A, RAB5B, RAB5C, 117361507 [RAB5B]) binds TGFBRAP1 group (TGFBRAP1, VPS8, VPS11, VPS16, VPS18, VPS33A).
  S-Adenosyl-L-methionine activates DNMT3A.
  DNMT3A indirectly inhibits DUSP4 group (DUSP4, DUSP7, DUSP8, DUSP5, DUSP16, 117367412 [DUSP2S]).
  DUSP4 group inhibits MAPK3/MAPK1.
  NAD+ activates SIRT1.
  SIRT1 activates PBX1.
  PBX1 induces expression of IL10.
  SLC66A1 changes state to L-Arginine.
  VPS11 group (VPS11, VPS16, VPS18, VPS33A, VPS39, VPS41) binds RAB7A/RAB7B/117349240 [RAB7A].
  117358694 [LIPA] activates NR1H3/117368482 [NR1H2] and PPARD/PPARG.
  NR1H3/117368482 [NR1H2] induces expression of ABCA1/117345793 [ABCA1] and TGFB1.
  PLA2G15 activates PPARD/PPARG.

[Genes]
  UQCRFS1 (117359339): cytochrome b-c1 complex subunit Rieske, mitochondrial [K00411; EC 7.1.1.8]
  117358965: arachidonate 5-lipoxygenase-like isoform X1 [K00461; EC 1.13.11.34]
  117358966: arachidonate 5-lipoxygenase-like [K00461; EC 1.13.11.34]
  117358694: lysosomal acid lipase\/cholesteryl ester hydrolase-like isoform X1 [K01052; EC 3.1.1.13]
  117348733: caspase-1-B-like [K01370; EC 3.4.22.36]
  ARG1 (117356336): arginase-1 [K01476; EC 3.5.3.1]
  ARG2 (117363785): arginase-2, mitochondrial isoform X1 [K01476; EC 3.5.3.1]
  ODC1 (117357587): ornithine decarboxylase [K01581; EC 4.1.1.17]
  CASP3 (117359902): caspase-3 [K02187; EC 3.4.22.56]
  PANX1 (117362985): pannexin-1 isoform X1 [K03443]
  PROS1 (117358808): protein S [K03908]
  C1QA (117349198): complement C1q subcomponent subunit A [K03986]
  C1QB (117349229): complement C1q subcomponent subunit B [K03987]
  C1QC (117348737): complement C1q subcomponent subunit C [K03988]
  117364275: prostaglandin E receptor 2 [K04259]
  PTGER4 (117354581): prostaglandin E receptor 4 [K04261]
  P2RY2 (117362817): P2Y purinoceptor 2 [K04269]
  P2RY6 (117363186): P2Y purinoceptor 6 [K04272]
  S1PR1 (117346841): sphingosine 1-phosphate receptor 1 [K04288]
  P2RY12 (117366530): P2Y purinoceptor 12 [K04298]
  MAP2K1 (117348007): dual specificity mitogen-activated protein kinase kinase 1 isoform X1 [K04368; EC 2.7.12.2]
  MAP2K2 (117365220): dual specificity mitogen-activated protein kinase kinase 2 [K04369; EC 2.7.12.2]
  MAPK3 (117360541): mitogen-activated protein kinase 3 [K04371; EC 2.7.11.24]
  MAPK1 (117365923): mitogen-activated protein kinase 1 [K04371; EC 2.7.11.24]
  RAC1 (117369149): ras-related C3 botulinum toxin substrate 1 isoform X1 [K04392]
  CASP7 (117360005): caspase-7 isoform X1 [K04397; EC 3.4.22.60]
  117362930: caspase-3-like [K04397; EC 3.4.22.60]
  CRK (117349225): C-crk adapter molecule crk [K04438]
  CRKL (117365743): C-crk adapter molecule crk [K04438]
  MAPK13 (117347033): mitogen-activated protein kinase 13 isoform X1 [K04441; EC 2.7.11.24]
  MAPK14 (117347034): mitogen-activated protein kinase 14 isoform X1 [K04441; EC 2.7.11.24]
  MAPK12 (117366705): mitogen-activated protein kinase 12 isoform X1 [K04441; EC 2.7.11.24]
  MAPK11 (117367046): mitogen-activated protein kinase 11 isoform X1 [K04441; EC 2.7.11.24]
  MAPKAPK2 (117347502): MAP kinase-activated protein kinase 2 [K04443; EC 2.7.11.1]
  NFATC1 (117355611): nuclear factor of activated T-cells, cytoplasmic 1 [K04446]
  JAK2 (117350901): tyrosine-protein kinase JAK2 isoform X1 [K04447; EC 2.7.10.2]
  DUSP4 (117346434): dual specificity protein phosphatase 4 [K04459; EC 3.1.3.16, 3.1.3.48]
  DUSP7 (117351319): dual specificity protein phosphatase 7 [K04459; EC 3.1.3.16, 3.1.3.48]
  DUSP8 (117352027): dual specificity protein phosphatase 8 isoform X1 [K04459; EC 3.1.3.16, 3.1.3.48]
  DUSP5 (117359603): dual specificity protein phosphatase 5 [K04459; EC 3.1.3.16, 3.1.3.48]
  DUSP16 (117363814): dual specificity protein phosphatase 16 [K04459; EC 3.1.3.16, 3.1.3.48]
  117367412: dual specificity protein phosphatase 8-like [K04459; EC 3.1.3.16, 3.1.3.48]
  PPARD (117347496): peroxisome proliferator-activated receptor delta [K04504]
  CAMK2A (117351664): calcium/calmodulin-dependent protein kinase type II subunit alpha isoform X1 [K04515; EC 2.7.11.17]
  CAMK2G (117358807): calcium/calmodulin-dependent protein kinase type II subunit gamma isoform X1 [K04515; EC 2.7.11.17]
  CAMK2B (117362303): calcium/calmodulin-dependent protein kinase type II subunit beta isoform X1 [K04515; EC 2.7.11.17]
  CAMK2D (117365535): LOW QUALITY PROTEIN: calcium/calmodulin-dependent protein kinase type II subunit delta [K04515; EC 2.7.11.17]
  LRP1 (117358025): prolow-density lipoprotein receptor-related protein 1 [K04550]
  ADGRB1 (117355994): adhesion G protein-coupled receptor B1 isoform X1 [K04596]
  SPHK2 (117367450): sphingosine kinase 2 [K04718; EC 2.7.1.91]
  SPHK1 (117367828): sphingosine kinase 1 [K04718; EC 2.7.1.91]
  EPOR (117350162): erythropoietin receptor [K05079]
  AXL (117365669): tyrosine-protein kinase receptor UFO isoform X1 [K05115; EC 2.7.10.1]
  TYRO3 (117363782): tyrosine-protein kinase receptor TYRO3 [K05116; EC 2.7.10.1]
  MERTK (117356805): tyrosine-protein kinase Mer [K05117; EC 2.7.10.1]
  EPO (117349956): erythropoietin [K05437]
  IL10 (117347547): interleukin 10 [K05443]
  GAS6 (117362376): growth arrest-specific 6 [K05464]
  117345793: phospholipid-transporting ATPase ABCA1-like [K05641]
  ABCA1 (117347437): phospholipid-transporting ATPase ABCA1 [K05641]
  PTPN6 (117350751): tyrosine-protein phosphatase non-receptor type 6 isoform X1 [K05697; EC 3.1.3.48]
  PTK2 (117354054): focal adhesion kinase 1 isoform X1 [K05725; EC 2.7.10.2]
  BCAR1 (117359328): breast cancer anti-estrogen resistance 1 [K05726]
  ATP2A3 (117348954): sarcoplasmic\/endoplasmic reticulum calcium ATPase 3 isoform X1 [K05853; EC 7.2.2.10]
  ATP2A1 (117360567): sarcoplasmic\/endoplasmic reticulum calcium ATPase 1 isoform X1 [K05853; EC 7.2.2.10]
  ATP2A2 (117365235): sarcoplasmic\/endoplasmic reticulum calcium ATPase 2 isoform X1 [K05853; EC 7.2.2.10]
  CREB1 (117361048): cyclic AMP-responsive element-binding protein 1 [K05870]
  ADAM17 (117356874): disintegrin and metalloproteinase domain-containing protein 17 isoform X1 [K06059; EC 3.4.24.86]
  PLA2G15 (117358894): group XV phospholipase A2 isoform X1 [K06129; EC 3.1.1.5]
  CD36 (117366818): platelet glycoprotein 4 isoform X1 [K06259]
  117367897: platelet endothelial cell adhesion molecule-like [K06471]
  ITGAV (117361075): integrin alpha-V [K06487]
  ITGB3 (117347706): integrin beta-3 [K06493]
  BSG (117365511): LOW QUALITY PROTEIN: basigin [K06535]
  117345742: tyrosine-protein phosphatase non-receptor type substrate 1-like isoform X1 [K06551]
  ITGB5 (117360944): integrin beta-5 [K06588]
  ADAM10 (117348352): disintegrin and metalloproteinase domain-containing protein 10 [K06704; EC 3.4.24.81]
  117365650: disintegrin and metalloproteinase domain-containing protein 10-like isoform X1 [K06704; EC 3.4.24.81]
  117363119: disintegrin and metalloproteinase domain-containing protein 9-like isoform X1 [K06834; EC 3.4.24.-]
  117348908: tyrosine-protein phosphatase non-receptor type 11-like isoform X1 [K07293; EC 3.1.3.48]
  PTPN11 (117365684): tyrosine-protein phosphatase non-receptor type 11 isoform X1 [K07293; EC 3.1.3.48]
  SLC2A1 (117349136): solute carrier family 2, facilitated glucose transporter member 1 [K07299]
  RAB14 (117368023): ras-related protein Rab-14 isoform X1 [K07881]
  RAB5A (117353992): ras-related protein Rab-5A [K07887]
  RAB5B (117356411): ras-related protein Rab-5B [K07888]
  117361507: ras-related protein Rab-5B-like [K07888]
  RAB5C (117347263): ras-related protein Rab-5C [K07889]
  117349240: ras-related protein Rab-7a-like isoform X1 [K07897; EC 3.6.5.2]
  RAB7A (117351131): ras-related protein Rab-7a [K07897; EC 3.6.5.2]
  RAB7B (117347787): ras-related protein Rab-7b isoform X1 [K07898]
  117346395: calreticulin [K08057]
  CALR (117350728): calreticulin [K08057]
  CALR3 (117365731): calreticulin [K08057]
  SLC16A1 (117347900): monocarboxylate transporter 1 [K08179]
  HIF1A (117363443): hypoxia-inducible factor 1 alpha [K08268]
  GPR132 (117363303): G protein-coupled receptor 132 [K08426]
  117364550: G protein-coupled receptor 132 [K08426]
  RXRA (117367540): retinoid X receptor alpha [K08524]
  PPARG (117351257): peroxisome proliferator-activated receptor gamma [K08530]
  117368482: liver X receptor beta [K08535]
  NR1H3 (117352172): liver X receptor alpha [K08536]
  CPT1A (117352161): LOW QUALITY PROTEIN: carnitine O-palmitoyltransferase 1, liver isoform [K08765; EC 2.3.1.21]
  CPT1C (117367799): palmitoyl thioesterase CPT1C isoform X1 [K08765; EC 2.3.1.21]
  ARNT (117349982): aryl hydrocarbon receptor nuclear translocator [K09097]
  PBX1 (117367515): pre-B-cell leukemia transcription factor 1 [K09355]
  CEBPB (117345755): CCAAT/enhancer binding protein (C/EBP), beta [K10048]
  117348108: cholesterol 25-hydroxylase-like protein 1, member 2 [K10223; EC 1.14.99.38]
  117348109: cholesterol 25-hydroxylase-like protein 1, member 2 [K10223; EC 1.14.99.38]
  CH25H (117358758): cholesterol 25-hydroxylase [K10223; EC 1.14.99.38]
  SIRT1 (117359243): NAD-dependent protein deacetylase sirtuin-1 isoform X1 [K11411; EC 2.3.1.286]
  PTGS2 (117368073): prostaglandin G\/H synthase 2 [K11987; EC 1.14.99.1]
  ELMO1 (117353825): engulfment and cell motility protein 1 [K12366]
  SGK1 (117357381): serine/threonine-protein kinase Sgk1 isoform X1 [K13302; EC 2.7.11.1]
  TGFB1 (117365844): transforming growth factor beta-1 [K13375]
  DOCK1 (117358949): dedicator of cytokinesis protein 1 isoform X1 [K13708]
  ATP8A1 (117361255): phospholipid-transporting ATPase IA isoform X1 [K14802; EC 7.6.2.1]
  ATP8A2 (117363054): phospholipid-transporting ATPase IB [K14802; EC 7.6.2.1]
  PLA2G6 (117353524): 85/88 kDa calcium-independent phospholipase A2 isoform X1 [K16343; EC 3.1.1.4]
  THBS1 (117363527): thrombospondin-1 [K16857]
  MFGE8 (117348243): lactadherin [K17253]
  NFATC2 (117345764): nuclear factor of activated T-cells, cytoplasmic 2 [K17332]
  NFATC3 (117359152): nuclear factor of activated T-cells, cytoplasmic 3 [K17333]
  NFATC4 (117350601): nuclear factor of activated T-cells, cytoplasmic 4 [K17334]
  DNMT3A (117356350): DNA (cytosine-5)-methyltransferase 3A isoform X1 [K17398; EC 2.1.1.37]
  STAB2 (117363649): stabilin-2 [K19013]
  STAB1 (117351249): stabilin-1 [K19020]
  ANO5 (117352035): anoctamin-5 [K19480]
  ANO3 (117352308): anoctamin-3 [K19498]
  ANO4 (117364192): anoctamin-4 [K19499]
  ANO6 (117367268): anoctamin-6 [K19500]
  117349255: anoctamin-7 [K19501]
  ANO7 (117366583): anoctamin-7 [K19501]
  ANO9 (117352264): anoctamin-9 [K19503]
  CPT1B (117366683): carnitine O-palmitoyltransferase 1, muscle isoform [K19523; EC 2.3.1.21]
  TGFBRAP1 (117362076): transforming growth factor-beta receptor-associated protein 1 isoform X1 [K20177]
  VPS8 (117360574): vacuolar protein sorting-associated protein 8 homolog isoform X1 [K20178]
  VPS11 (117347747): vacuolar protein sorting-associated protein 11 homolog isoform X1 [K20179]
  VPS16 (117360652): vacuolar protein sorting-associated protein 16 homolog isoform X1 [K20180]
  VPS18 (117364036): vacuolar protein sorting-associated protein 18 homolog isoform X1 [K20181]
  VPS33A (117365420): vacuolar protein sorting-associated protein 33A isoform X1 [K20182]
  VPS39 (117363537): vam6/Vps39-like protein [K20183]
  VPS41 (117353834): vacuolar protein sorting-associated protein 41 homolog [K20184]
  117351830: hepatitis A virus cellular receptor 1 homolog [K20413]
  GULP1 (117360890): PTB domain-containing engulfment adapter protein 1 isoform X1 [K23285]
  SLC66A1 (117349281): lysosomal amino acid transporter 1 homolog isoform X1 [K23678]
  MEGF11 (117348557): multiple epidermal growth factor-like domains protein 11 isoform X1 [K24068]
  MEGF10 (117352527): multiple epidermal growth factor-like domains protein 10 isoform X1 [K24068]
  SCARF1 (117349438): scavenger receptor class F member 1 [K24318]
  XKR4 (117356039): XK-related protein 4/6/7 [K26811]
  XKR6 (117357668): XK-related protein 4/6/7 [K26811]
  XKR9 (117354817): XK-related protein 9 [K26814]
  ATP11C (117360721): phospholipid-transporting ATPase IG [K26934; EC 7.6.2.1]
  ATP11A (117362155): phospholipid-transporting ATPase IH isoform X1 [K26934; EC 7.6.2.1]
  ATP11B (117366521): phospholipid-transporting ATPase IF isoform X1 [K26934; EC 7.6.2.1]
  CDC50A (117357313): cell cycle control protein 50 [K26935]
  117360130: cell cycle control protein 50 [K26935]
  117351746: T-cell immunoglobulin and mucin domain-containing protein 4 [K26936]
